Pathway: Cobalamin transport and metabolism - Deinococcus grandis
KEGG pathway dga04980
Organism: Deinococcus grandis (Prokaryotes > Bacteria > Deinococcota > Deinococcus)
The steps and any description are KEGG's general ones. This genome's genes are matched to them by orthology.
Class: Organismal Systems > Digestive system

[Interactions and regulation (reference wiring, genes placed by orthology)]
- DEGR_15060 [MMAB] activates Cob(II)alamin by binding.
- Cobamide coenzyme activates DEGR_09550 [MUT].
- Cobamide coenzyme binds DEGR_09510 [MMAA]/DEGR_18430 [MMAA].
- DEGR_09510 [MMAA]/DEGR_18430 [MMAA] binds DEGR_09550 [MUT].

[Genes]
- DEGR_15060: ATP--cob(I)alamin adenosyltransferase [K00798; EC 2.5.1.17]
- DEGR_09510: ATPase/protein kinase [K07588; EC 3.6.5.-]
- DEGR_18430: LAO/AO transport system kinase [K07588; EC 3.6.5.-]
- DEGR_09550: methylmalonyl-CoA mutase [K01847; EC 5.4.99.2]
- metH (DEGR_13100): methionine synthase [K00548; EC 2.1.1.13]
